1,2-propanediol degradation in Paenibacillus spiritus

Class: Polyol metabolism. Proteins placed by automatic annotation (unreviewed entries).

Member: phosphate propanoyltransferase (EC 2.3.1.222). Genes: F4V43_05805 (A0A5J5GE79)
  propanoyl-CoA + phosphate = propanoyl phosphate + CoA [RHEA:28046]
